Biotin biosynthesis in Helicobacter jaachi

Class: Cofactor biosynthesis. Proteins placed by automatic annotation (unreviewed entries).

Sub-pathway: biotin from 7,8-diaminononanoate
Step 2 of 2: biotin synthase (EC 2.8.1.6). Genes: bioB (LS71_003515, A0A4U8TEM6)
  (4R,5S)-dethiobiotin + (sulfur carrier)-SH + 2 reduced [2Fe-2S]-[ferredoxin] + 2 S-adenosyl-L-methionine = (sulfur carrier)-H + biotin + 2 5'-deoxyadenosine + 2 L-methionine + 2 oxidized [2Fe-2S]-[ferredoxin] [RHEA:22060]
